# ECM-receptor interaction - Pteronotus mesoamericanus (Parnell's mustached bat)
KEGG pathway ppam04512
Organism: Pteronotus mesoamericanus (Parnell's mustached bat) (Eukaryotes > Animals > Mammals > Chiroptera)
The steps and any description are KEGG's general ones. This genome's genes are matched to them by orthology.
Class: Environmental Information Processing > Signaling molecules and interaction

The extracellular matrix (ECM) consists of a complex mixture of structural and functional macromolecules and serves an important role in tissue and organ morphogenesis and in the maintenance of cell and tissue structure and function. Specific interactions between cells and the ECM are mediated by transmembrane molecules, mainly integrins and perhaps also proteoglycans, CD36, or other cell-surface-associated components. These interactions lead to a direct or indirect control of cellular activities such as adhesion, migration, differentiation, proliferation, and apoptosis. In addition, integrins function as mechanoreceptors and provide a force-transmitting physical link between the ECM and the cytoskeleton. Integrins are a family of glycosylated, heterodimeric transmembrane adhesion receptors that consist of noncovalently bound alpha- and beta-subunits.

Interactions and regulation (reference wiring, genes placed by orthology)
  Key: -> activation, -| inhibition, => induced expression, =| repressed expression, --- binding, -+- dissociation, ..> indirect effect, -/- lost interaction, ... state change.
  COL1A2 group (COL1A2, COL1A1, COL2A1, COL4A2, COL4A1, COL4A5, COL4A3, COL4A4, COL6A3, COL6A1, COL6A2, COL6A5, COL6A6, COL9A1, COL9A2, COL9A3, 129076222 [COL4A], 129087914 [COL6A]) -> the complex of ITGB1 + ITGA1
  LAMC1 group (LAMC1, LAMB1, LAMA2, LAMA1, LAMA5, LAMA3, LAMA4, LAMB2, LAMB3, LAMB4, LAMC2, LAMC3) -> the complex of ITGB1 + ITGA1
  COL1A2 group -> the complex of ITGA2 + ITGB1
  LAMC1 group -> the complex of ITGA2 + ITGB1
  FN1 -> the complex of ITGA8 + ITGB1
  VTN -> the complex of ITGA8 + ITGB1
  TNXB group (TNXB, TNC, TNN, TNR) -> the complex of ITGA8 + ITGB1
  the complex of NPNT + FREM1/FREM2 + FRAS1 -> the complex of ITGA8 + ITGB1
  VTN -> the complex of ITGAV + ITGB3
  FN1 -> the complex of ITGAV + ITGB3
  VWF -> the complex of ITGAV + ITGB3
  SPP1 -> the complex of ITGAV + ITGB3
  IBSP -> the complex of ITGAV + ITGB3
  DMP1 -> the complex of ITGAV + ITGB3
  MEPE -> the complex of ITGAV + ITGB3
  COL1A2 group -> CD44
  CD44 is linked to Hyaluronic acid via Hyaluronic acid
  FN1 -> CD44
  LAMC1 group -> CD44
  COL1A2 group -> SDC1/SDC4
  FN1 -> SDC1/SDC4
  CHAD -> the complex of ITGA2 + ITGB1
  LAMC1 group -> the complex of ITGA3 + ITGB1
  RELN -> the complex of ITGA3 + ITGB1
  THBS1 group (THBS1, THBS3, THBS4, COMP, THBS2) -> the complex of ITGA3 + ITGB1
  COL1A2 group -> the complex of ITGA3 + ITGB1
  TNXB group -> the complex of ITGA9 + ITGB1
  SPP1 -> the complex of ITGA9 + ITGB1
  COL1A2 group -> the complex of ITGA9 + ITGB1
  LAMC1 group -> the complex of ITGA9 + ITGB1
  TNXB group -> the complex of ITGAV + ITGB3
  THBS1 group -> the complex of ITGAV + ITGB3
  VTN -> the complex of ITGA2B + ITGB3
  FN1 -> the complex of ITGA2B + ITGB3
  VWF -> the complex of ITGA2B + ITGB3
  THBS1 group -> the complex of ITGA2B + ITGB3
  THBS1 group -> SDC1/SDC4
  TNXB group -> SDC1/SDC4
  LAMC1 group -> SV2A/SV2C/SV2B
  FN1 -> the complex of ITGA3 + ITGB1
  FN1 -> the complex of ITGA4 + ITGB1
  SPP1 -> the complex of ITGA4 + ITGB1
  COL1A2 group -> the complex of ITGA10 + ITGB1
  COL1A2 group -> the complex of ITGA11 + ITGB1
  FN1 -> the complex of ITGAV + ITGB1
  VTN -> the complex of ITGAV + ITGB5
  IBSP -> the complex of ITGAV + ITGB5
  SPP1 -> the complex of ITGAV + ITGB5
  FN1 -> the complex of ITGB6 + ITGAV
  THBS1 group -> CD36
  VWF -> the complex of GP9 + GP1BB + GP1BA + GP5
  COL1A2 group -> GP6
  FN1 -> the complex of ITGA5 + ITGB1
  LAMC1 group -> the complex of ITGA6 + ITGB1
  SPP1 -> the complex of ITGAV + ITGB1
  VTN -> the complex of ITGAV + ITGB1
  DSPP -> the complex of ITGAV + ITGB1
  TNXB group -> the complex of ITGB6 + ITGAV
  COL1A2 group -> the complex of ITGB8 + ITGAV
  FN1 -> the complex of ITGB8 + ITGAV
  LAMC1 group -> the complex of ITGB8 + ITGAV
  DSPP -> the complex of ITGB6 + ITGAV
  LAMC1 group -> DAG1
  AGRN -> DAG1
  HSPG2 -> DAG1
  THBS1 group -> CD47
  LAMC1 group -> the complex of ITGA7 + ITGB1
  FN1 -> the complex of ITGA4 + ITGB7
  VTN -> the complex of ITGB8 + ITGAV
  LAMC1 group -> the complex of ITGB4 + ITGA6
  HMMR/129076053 [HMMR] is linked to Hyaluronic acid via Hyaluronic acid

Genes
  ITGB6 (129061630): integrin beta-6 isoform X1 [K06589]
  ITGA4 (129061652): integrin alpha-4 isoform X1 [K06483]
  ITGAV (129061828): integrin alpha-V isoform X1 [K06487]
  ITGA6 (129061843): integrin alpha-6 isoform X1 [K06485]
  ITGA10 (129062200): integrin alpha-10 isoform X1 [K06586]
  THBS3 (129062329): thrombospondin-3 [K04659]
  LAMB3 (129062332): laminin subunit beta-3 [K06244]
  COL1A2 (129062886): collagen alpha-2(I) chain [K06236]
  RELN (129063060): reelin isoform X1 [K06249; EC 3.4.21.-]
  ITGA11 (129063240): integrin alpha-11 [K06587]
  LAMB1 (129063288): laminin subunit beta-1 [K05636]
  CD36 (129063347): platelet glycoprotein 4 [K06259]
  LAMB4 (129063394): laminin subunit beta-4 [K06245]
  ITGB8 (129063424): integrin beta-8 [K06591]
  THBS1 (129064365): thrombospondin-1 [K16857]
  HMMR (129066496): hyaluronan mediated motility receptor isoform X1 [K06267]
  TNXB (129067337): LOW QUALITY PROTEIN: tenascin-X [K06252]
  SDC1 (129067432): syndecan-1 [K06257]
  COL9A1 (129067564): collagen alpha-1(IX) chain [K08131]
  LAMA4 (129067709): laminin subunit alpha-4 isoform X1 [K06241]
  LAMA2 (129067768): laminin subunit alpha-2 [K05637]
  COL6A3 (129068799): collagen alpha-3(VI) chain [K06238]
  COL9A2 (129069072): collagen alpha-2(IX) chain [K08131]
  HSPG2 (129069152): basement membrane-specific heparan sulfate proteoglycan core protein [K06255]
  VTN (129070293): vitronectin [K06251]
  SDC4 (129070670): syndecan-4 [K16338]
  COL4A2 (129071213): collagen alpha-2(IV) chain [K06237]
  COL4A1 (129071214): collagen alpha-1(IV) chain [K06237]
  VWF (129071415): von Willebrand factor [K03900]
  ITGB3 (129071582): integrin beta-3 isoform X1 [K06493]
  SV2A (129071787): synaptic vesicle glycoprotein 2A [K06258]
  ITGB5 (129071820): integrin beta-5 isoform X1 [K06588]
  ITGA1 (129071984): integrin alpha-1 [K06480]
  ITGA2 (129071985): integrin alpha-2 [K06481]
  GP1BA (129072207): platelet glycoprotein Ib alpha chain [K06261]
  CD47 (129073689): leukocyte surface antigen CD47 isoform X1 [K06266]
  LAMA5 (129073871): laminin subunit alpha-5 [K06240]
  COL9A3 (129073878): collagen alpha-3(IX) chain [K08131]
  SV2C (129074448): synaptic vesicle glycoprotein 2C isoform X1 [K06258]
  THBS4 (129074648): thrombospondin-4 [K04659]
  COMP (129074855): cartilage oligomeric matrix protein isoform X1 [K04659]
  COL6A1 (129075246): collagen alpha-1(VI) chain [K06238]
  COL6A2 (129075254): collagen alpha-2(VI) chain isoform X1 [K06238]
  129076053: hyaluronan mediated motility receptor-like isoform X1 [K06267]
  COL4A5 (129076186): collagen alpha-5(IV) chain [K06237]
  129076222: LOW QUALITY PROTEIN: collagen alpha-6(IV) chain-like [K06237]
  ITGB1 (129077762): integrin beta-1 isoform X1 [K05719]
  FREM1 (129078329): LOW QUALITY PROTEIN: FRAS1-related extracellular matrix protein 1 [K23380]
  LAMA3 (129078645): laminin subunit alpha-3 isoform X1 [K06240]
  AGRN (129078709): agrin [K06254]
  LAMC3 (129079570): laminin subunit gamma-3 [K06247]
  TNC (129079622): tenascin [K06252]
  GP5 (129079790): LOW QUALITY PROTEIN: platelet glycoprotein V [K06260]
  SV2B (129079936): synaptic vesicle glycoprotein 2B [K06258]
  ITGA3 (129080131): integrin alpha-3 isoform X1 [K06482]
  CHAD (129080141): chondroadherin [K06248]
  COL1A1 (129080225): collagen alpha-1(I) chain [K06236]
  COL4A3 (129080301): collagen alpha-3(IV) chain [K06237]
  COL4A4 (129080303): collagen alpha-4(IV) chain [K06237]
  FN1 (129080366): fibronectin isoform X1 [K05717]
  CD44 (129080465): CD44 antigen isoform X1 [K06256]
  FREM2 (129080982): LOW QUALITY PROTEIN: FRAS1-related extracellular matrix protein 2 [K23380]
  LAMA1 (129081686): laminin subunit alpha-1 [K05637]
  GP9 (129081740): platelet glycoprotein IX [K06263]
  TNN (129081861): tenascin-N [K06252]
  LAMC2 (129081875): laminin subunit gamma-2 [K06246]
  TNR (129081897): tenascin-R [K06252]
  LAMC1 (129081987): laminin subunit gamma-1 [K05635]
  GP6 (129082523): platelet glycoprotein VI [K06264]
  COL2A1 (129084680): collagen alpha-1(II) chain [K19719]
  ITGA7 (129084786): integrin alpha-7 isoform X1 [K06583]
  ITGA5 (129084791): integrin alpha-5 [K06484]
  ITGB7 (129084815): integrin beta-7 [K06590]
  SPP1 (129085194): osteopontin [K06250]
  MEPE (129085195): matrix extracellular phosphoglycoprotein [K26442]
  IBSP (129085197): bone sialoprotein 2 [K06253]
  DSPP (129085198): dentin sialophosphoprotein [K23573]
  DMP1 (129085265): dentin matrix acidic phosphoprotein 1 [K23328]
  NPNT (129085308): nephronectin isoform X1 [K06824]
  FRAS1 (129085514): extracellular matrix organizing protein FRAS1 [K23379]
  GP1BB (129086227): platelet glycoprotein Ib beta chain [K06262]
  ITGA2B (129086601): integrin alpha-IIb [K06476]
  ITGB4 (129086641): integrin beta-4 isoform X1 [K06525]
  ITGA8 (129086739): integrin alpha-8 [K06584]
  DAG1 (129087686): dystroglycan 1 [K06265]
  LAMB2 (129087768): laminin subunit beta-2 [K06243]
  THBS2 (129087898): thrombospondin-2 [K04659]
  129087914: LOW QUALITY PROTEIN: collagen alpha-4(VI) chain-like [K06238]
  ITGA9 (129088223): integrin alpha-9 [K06585]
  COL6A5 (129088374): collagen alpha-5(VI) chain [K06238]
  COL6A6 (129088409): collagen alpha-6(VI) chain [K06238]

Compounds on the reference map, across all species
Hyaluronic acid

Related pathways
  Focal adhesion
